# Sulfur metabolism - Weissella hellenica
KEGG pathway whe00920
Organism: Weissella hellenica (Prokaryotes > Bacteria > Bacilli > Weissella)
Genes are placed on KEGG's reference pathway by orthology. The organism may not use every step.
Class: Metabolism > Energy metabolism

Sulfur is an essential element for life and the metabolism of organic sulfur compounds plays an important role in the global sulfur cycle. Sulfur occurs in various oxidation states ranging from +6 in sulfate to -2 in sulfide (H2S). Sulfate reduction can occur in both an energy consuming assimilatory pathway and an energy producing dissimilatory pathway. The assimilatory pathway, which is found in a wide range of organisms, produces reduced sulfur compounds for the biosynthesis of S-containing amino acids and does not lead to direct excretion of sulfide. In the dissimilatory pathway, which is restricted to obligatory anaerobic bacterial and archaeal lineages, sulfate (or sulfur) is the terminal electron acceptor of the respiratory chain producing large quantities of inorganic sulfide. Both pathways start from the activation of sulfate by reaction with ATP to form adenylyl sulfate (APS). In the assimilatory pathway APS is converted to 3'-phosphoadenylyl sulfate (PAPS) and then reduced to sulfite, and sulfite is further reduced to sulfide by the assimilatory sulfite reductase. In the dissimilatory pathway APS is directly reduced to sulfite, and sulfite is further reduced to sulfide by the dissimilatory sulfite reductase. The capacity for oxidation of sulfur is quite widespread among bacteria and archaea, comprising phototrophs and chemolithoautotrophs. The SOX (sulfur-oxidation) system is a well-known sulfur oxidation pathway and is found in both photosynthetic and non-photosynthetic sulfur-oxidizing bacteria. Green sulfur bacteria and purple sulfur bacteria carry out anoxygenic photosynthesis with reduced sulfur compounds such as sulfide and elemental sulfur, as well as thiosulfate (in some species with the SOX system), as the electron donor for photoautotrophic growth. In some chemolithoautotrophic sulfur oxidizers (such as Thiobacillus denitrificans), it has been suggested that dissimilatory sulfur reduction enzymes operate in the reverse direction, forming a sulfur oxidation pathway from sulfite to APS and then to sulfate.

Cysteine biosynthesis, serine => cysteine (module M00021, complete in this genome):
(1) L-Serine => O-Acetyl-L-serine. L-Serine + Acetyl-CoA <=> O-Acetyl-L-serine + CoA (R00586, EC 2.3.1.30). Catalysed by serine O-acetyltransferase: EFA59_01960, EFA59_03550.
(2) O-Acetyl-L-serine + Hydrogen sulfide => L-Cysteine. O-Acetyl-L-serine + Hydrogen sulfide <=> L-Cysteine + Acetate (R00897, EC 2.5.1.47). Catalysed by cysteine synthase: EFA59_01955.

Further reactions:
3'-Phosphoadenylyl sulfate => Adenylyl sulfate. 3'-Phosphoadenylyl sulfate + H2O <=> Adenylyl sulfate + Orthophosphate (R00508, EC 3.1.3.7). Catalysed by bifunctional oligoribonuclease and PAP phosphatase NrnA: EFA59_05580.

Modules complete in this genome:
Cysteine biosynthesis, serine => cysteine (M00021)
